Pathway: Polyketide sugar unit biosynthesis - Desulforamulus ruminis
KEGG pathway dru00523
Organism: Desulforamulus ruminis (Prokaryotes > Bacteria > Clostridia > Desulforamulus)
Projected from a reference pathway through KEGG orthologs, so not all of it need apply to this organism.
Class: Metabolism > Metabolism of terpenoids and polyketides

dTDP-L-Rha biosynthesis, Glc-1P => dTDP-L-Rha (module M00793, complete in this genome)
1) D-Glucose 1-phosphate => dTDP-glucose. dTTP + D-Glucose 1-phosphate <=> Diphosphate + dTDP-glucose (R02328, EC 2.7.7.24). Catalysed by glucose-1-phosphate thymidylyltransferase: Desru_1123.
2) dTDP-glucose => dTDP-4-oxo-6-deoxy-D-glucose. dTDP-glucose <=> dTDP-4-oxo-6-deoxy-D-glucose + H2O (R06513, EC 4.2.1.46). Catalysed by dTDP-glucose 4,6-dehydratase: Desru_1124.
3) dTDP-4-oxo-6-deoxy-D-glucose <=> dTDP-4-dehydro-beta-L-rhamnose (R06514, EC 5.1.3.13). Catalysed by dTDP-4-dehydrorhamnose 3,5-epimerase: Desru_1122.
4) dTDP-4-dehydro-beta-L-rhamnose => dTDP-L-rhamnose. dTDP-L-rhamnose + NADP+ <=> dTDP-4-dehydro-beta-L-rhamnose + NADPH + H+ (R02777, EC 1.1.1.133). Catalysed by dTDP-4-dehydrorhamnose reductase: Desru_1121.

Compounds on the reference map, across all species
D-Glucose 1-phosphate; dTDP-4-dehydro-beta-L-rhamnose; dTDP-glucose; dTDP-6-deoxy-beta-L-talose; dTDP-L-rhamnose; dTDP-4-amino-4,6-dideoxy-D-glucose; dTDP-D-glucuronate; dTDP-3,4-dioxo-2,6-dideoxy-D-glucose; dTDP-D-fucose; dTDP-4-dimethylamino-4,6-dideoxy-5-C-methyl-D-allose; dTDP-4-oxo-5-C-methyl-L-rhamnose; dTDP-4-amino-4,6-dideoxy-5-C-methyl-D-allose; dTDP-4-oxo-6-deoxy-D-glucose; dTDP-3-oxo-6-deoxy-D-glucose; dTDP-3-oxo-4,6-dideoxy-D-glucose; dTDP-3-amino-3,4,6-trideoxy-D-glucose; dTDP-D-desosamine; dTDP-6-deoxy-D-allose; dTDP-3-methyl-4-oxo-2,6-dideoxy-L-allose; dTDP-L-mycarose; Maltol; dTDP-L-megosamine; dTDP-L-olivose; dTDP-L-oleandrose; dTDP-4-oxo-2,6-dideoxy-D-glucose; dTDP-3-amino-3,6-dideoxy-D-glucose; dTDP-4-oxo-6-deoxy-D-allose; dTDP-4-oxo-2,6-dideoxy-L-mannose; dTDP-4-oxo-2,6-dideoxy-D-allose; dTDP-D-mycaminose; dTDP-3-amino-2,3,6-trideoxy-4-keto-D-glucose; dTDP-5-dimethyl-L-lyxose; dTDP-3-oxo-2,6-dideoxy-D-glucose; dTDP-2,6-dideoxy-D-kanosamine; dTDP-D-angolosamine; dTDP-4-oxo-2,3,6-trideoxy-D-glucose; dTDP-4-amino-2,3,4,6-tetradeoxy-D-glucose; dTDP-D-forosamine; dTDP-3-methyl-4-oxo-2,6-dideoxy-D-glucose; dTDP-3-amino-3,6-dideoxy-alpha-D-galactopyranose; dTDP-3-dimethylamino-3,6-dideoxy-alpha-D-galactopyranose; dTDP-3-dehydro-6-deoxy-alpha-D-galactopyranose; dTDP-3-acetamido-3,6-dideoxy-alpha-D-galactopyranose; dTDP-alpha-D-fucofuranose; dTDP-3-O-methyl-4-oxo-2,6-dideoxy-L-mannose; dTDP-3-N,N-dimethylamino-2,3,6-trideoxy-4-keto-D-glucose; dTDP-3-N,N-dimethylamino-4-oxo-2,3,6-trideoxy-L-allose; dTDP-4-hydroxyamino-4,6-dideoxy-alpha-D-glucose; dTDP-4-deoxy-4-thio-alpha-D-digitoxose; dTDP-3-O-methyl-beta-L-rhamnose; dTDP-4-oxo-alpha-D-xylose; dTDP-4-oxo-2-deoxy-alpha-D-pentos-2-ene; dTDP-4-oxo-2-deoxy-beta-L-xylose; dTDP-4-amino-2,4-dideoxy-beta-L-xylose; dTDP-4-methylamino-2,4-dideoxy-beta-L-xylose; dTDP-4-ethylamino-3-O-methyl-2,4-dideoxy-L-threo-pentopyranose; dTDP-3-methyl-4-oxo-alpha-D-ribopyranose; dTDP-madurosamine

Modules complete in this genome
- dTDP-L-Rha biosynthesis, Glc-1P => dTDP-L-Rha (M00793)

Related pathways
- Novobiocin biosynthesis; Amino sugar and nucleotide sugar metabolism; Streptomycin biosynthesis
